# RNA degradation - Janthinobacterium svalbardensis
KEGG pathway jsv03018
Organism: Janthinobacterium svalbardensis (Prokaryotes > Bacteria > Betaproteobacteria > Janthinobacterium)
Derived from the reference map by orthology, which does not show that the pathway is active here.
Class: Genetic Information Processing > Folding, sorting and degradation

## Genes
CNX70_25595: RNA pyrophosphohydrolase [K08311; EC 3.6.1.-]
CNX70_23505: ribonuclease E/G [K08300; EC 3.1.26.12]
CNX70_22775: phosphopyruvate hydratase [K01689; EC 4.2.1.11]
pnp (CNX70_20920): polyribonucleotide nucleotidyltransferase [K00962; EC 2.7.7.8]
CNX70_10250: RNA helicase [K11927; EC 5.6.2.7]
CNX70_13345: DEAD/DEAH box helicase [K11927; EC 5.6.2.7]
CNX70_20315: RNA helicase [K11927; EC 5.6.2.7]
CNX70_24680: DEAD/DEAH box helicase [K11927; EC 5.6.2.7]
rnr (CNX70_11500): ribonuclease R [K12573; EC 3.1.13.1]
CNX70_04215: RNA helicase [K05592; EC 5.6.2.7]
CNX70_22500: recombinase RecQ [K03654; EC 5.6.2.4]
recQ (CNX70_26845): DNA helicase RecQ [K03654; EC 5.6.2.4]
CNX70_26255: transcription termination factor Rho [K03628]
CNX70_26740: molecular chaperone DnaK [K04043]
groL (CNX70_24105): chaperonin GroEL [K04077; EC 5.6.1.7]
CNX70_21405: RNA chaperone Hfq [K03666]
ppk1 (CNX70_11350): polyphosphate kinase 1 [K00937; EC 2.7.4.1]
CNX70_26630: poly(A) polymerase [K00970; EC 2.7.7.19]
